Organism: Nautilia profundicola AmH. Proteins placed by automatic annotation (unreviewed entries).

Sub-pathway: isocitrate from oxaloacetate
Step 2 of 2: aconitate hydratase (EC 4.2.1.3); 2-methylisocitrate dehydratase (EC 4.2.1.99). Genes: acnB (NAMH_1591, B9L6J0)
  citrate = D-threo-isocitrate [RHEA:10336]
  (2S,3R)-3-hydroxybutane-1,2,3-tricarboxylate = 2-methyl-cis-aconitate + H2O [RHEA:17941]

Sub-pathway: succinate from succinyl-CoA (ligase route)
Step 1 of 1: succinate--CoA ligase (ADP-forming) (EC 6.2.1.5); succinate--CoA ligase (GDP-forming) (EC 6.2.1.4). Genes: sucD (NAMH_1230, B9L5I5)
  succinate + ATP + CoA = succinyl-CoA + ADP + phosphate [RHEA:17661]
  GTP + succinate + CoA = succinyl-CoA + GDP + phosphate [RHEA:22120]

Not placed at a step:
Other members. Genes: NAMH_0714 (B9L917)

Pathway: tricarboxylic acid cycle (carbohydrate metabolism) in Nautilia profundicola AmH.
